Glutathione metabolism in Streptomyces katrae

Class: Sulfur metabolism. Proteins placed by automatic annotation (unreviewed entries).

Member: gamma-glutamyltransferase (EC 2.3.2.2); glutathione gamma-glutamate hydrolase (EC 3.4.19.13). Genes: VR44_09725 (A0A0F4JP33)
  an N-terminal (5-L-glutamyl)-[peptide] + an alpha-amino acid = 5-L-glutamyl amino acid + an N-terminal L-alpha-aminoacyl-[peptide] [RHEA:23904]
  an S-substituted glutathione + H2O = an S-substituted L-cysteinylglycine + L-glutamate [RHEA:59468]
  glutathione + H2O = L-cysteinylglycine + L-glutamate [RHEA:28807]
